Organism: Spirodela polyrhiza
Source: MapMan bin assignment (MapMan store resource 545)

Factor (2):
spipo2g0058900, spipo3g0094600

Factor (1):
spipo17g0041000

Factor (1):
spipo10g0051200

Factor (2):
spipo0g0048900, spipo21g0014200

MapMan bin: Carbohydrate metabolism > starch metabolism > granule initiation
Identifier: 3.2.1
Parent bin: Carbohydrate metabolism > starch metabolism
Child terms with annotated genes: Carbohydrate metabolism > starch metabolism > granule initiation > initiation factor (PTST2) (2); Carbohydrate metabolism > starch metabolism > granule initiation > initiation factor (PTST3) (1); Carbohydrate metabolism > starch metabolism > granule initiation > initiation factor (MRC/PII1) (1); Carbohydrate metabolism > starch metabolism > granule initiation > initiation factor (MFP1) (2)
